Glycogen biosynthesis in Okeania hirsuta

Class: Glycan biosynthesis. Proteins placed by automatic annotation (unreviewed entries).

Member: glucose-1-phosphate adenylyltransferase (EC 2.7.7.27). Genes: glgC (D5R40_09945, A0A3N6PFG5)
  alpha-D-glucose 1-phosphate + ATP + H(+) = ADP-alpha-D-glucose + diphosphate [RHEA:12120]
Member: starch synthase (EC 2.4.1.21). Genes: glgA (D5R40_26090, A0A3N6ND29)
  [(1->4)-alpha-D-glucosyl](n) + ADP-alpha-D-glucose = [(1->4)-alpha-D-glucosyl](n+1) + ADP + H(+) [RHEA:18189]
Other members. Genes: glgB (D5R40_12575, A0A3N6PDM8)
